Transport in Paenibacillus oralis
Subsystem of 2490856.3 (emmamglass/ProbioticsAndWomensHealth), a genome-scale metabolic model of Paenibacillus oralis. It holds 39 reactions.
The model file names no subsystems; reactions are grouped by the subsystem or pathway that their identifiers have in BiGG, VMH, KEGG or MetaCyc, so a group may be only a fragment of its pathway.

1. tryptophan uptake
   L-Tryptophan [extracellular] <-> L-Tryptophan [cytosol]

2. manganese transport in via permease (no H+)
   Mn2+ [extracellular] <-> Mn2+ [cytosol]

3. Chloride/Proton Antiport
   2 Cl- [extracellular] + H+ [extracellular] <-> H+ [cytosol] + 2 Cl- [cytosol]

4. JM_Cre_733
   Oxaloacetate [extracellular] + Citrate [extracellular] + H+ [extracellular] <-> Oxaloacetate [cytosol] + H+ [cytosol] + Citrate [cytosol]

5. Nonpolar-Amino-Acid-Transporting Atpase, EC 3.6.3.22
   H2O [extracellular] + L-Proline [extracellular] + ATP [cytosol] -> ADP [cytosol] + Phosphate [cytosol] + H+ [cytosol] + L-Proline [cytosol]

6. L-Citrulline transport in via proton symport
   Citrulline [extracellular] + H+ [extracellular] <-> H+ [cytosol] + Citrulline [cytosol]

7. TRANS-RXN0-240.cp
   BIOT [extracellular] <-> BIOT [cytosol]

8. nitrite Reductase (Menaquinole-8, periplasm)
   3 Menaquinol 8 [extracellular] + H+ [extracellular] + Nitrite [extracellular] -> 3 Menaquinone 8 [cytosol] + 2 H2O [cytosol] + NH3 [cytosol]

9. Tetrathionate Reductase
   Tetrathionate [extracellular] + Menaquinol 8 [extracellular] <-> 2 H2S2O3 [cytosol] + Menaquinone 8 [cytosol]

10. Cotransport of L-leucine and H+
   2 L-Leucine [extracellular] + 2 H+ [extracellular] <-> 2 H+ [cytosol] + 2 L-Leucine [cytosol]

11. Rxnbwi-115367.Ce
   Co2+ [extracellular] + H2O [extracellular] + ATP [cytosol] <-> ADP [cytosol] + Phosphate [cytosol] + H+ [cytosol] + Co2+ [cytosol]

12. Light_rxn_2
   3 Phosphate [extracellular] + 3 ADP [cytosol] + 14 H+ [extracellular] <-> 3 H2O [cytosol] + 3 ATP [cytosol] + 11 H+ [cytosol]

13. Cotransport of L-phenylalanine and H+
   2 L-Phenylalanine [extracellular] + 2 H+ [extracellular] <-> 2 L-Phenylalanine [cytosol] + 2 H+ [cytosol]

14. Cotransport of L-methionine and H+
   2 L-Methionine [extracellular] + 2 H+ [extracellular] <-> 2 L-Methionine [cytosol] + 2 H+ [cytosol]

15. Pyridoxine active transporter
   H2O [cytosol] + ATP [cytosol] + Pyridoxol [extracellular] -> ADP [cytosol] + Phosphate [cytosol] + H+ [cytosol] + Pyridoxol [cytosol]

16. deoxycytidine transport via diffusion (extracellular to periplasm)
   Deoxycytidine [extracellular] <-> Deoxycytidine [cytosol]

17. transport of malonate [extraorganism-cytosol](secondary symport)
   Malonate [extracellular] + Na+ [extracellular] <-> Malonate [cytosol] + Na+ [cytosol]

18. Malonate transport via proton symport
   2 H+ [extracellular] + Malonate [extracellular] <-> 2 H+ [cytosol] + Malonate [cytosol]

19. Light_rxn_1
   2 NADPH [cytosol] + O2 [cytosol] + 14 H+ [cytosol] -> 2 H2O [extracellular] + 2 NADP [cytosol] + 12 H+ [extracellular]

20. Mg2+-Importing Atpase, EC 3.6.3.2, 7.2.2.m
   Mg [extracellular] + H2O [extracellular] + ATP [cytosol] -> ADP [cytosol] + Phosphate [cytosol] + H+ [cytosol] + Mg [cytosol]

21. Pantothenate transport via diffusion (extracellular to periplasm)
   PAN [extracellular] <-> PAN [cytosol]

22. calcium (Ca+2) transport via diffusion (extracellular to periplasm)
   Ca2+ [extracellular] <-> Ca2+ [cytosol]

23. Trans-Rxnbwi-115637.Ce.Maizeexp.Val_Val
   H+ [extracellular] + L-Valine [extracellular] <-> H+ [cytosol] + L-Valine [cytosol]

24. Thiamine transport via diffusion (extracellular to periplasm)
   Thiamin [extracellular] <-> Thiamin [cytosol]

25. Riboflavin permease
   Riboflavin [extracellular] <-> Riboflavin [cytosol]

26. deoxyadenosine transport via diffusion (extracellular to periplasm)
   Deoxyadenosine [extracellular] <-> Deoxyadenosine [cytosol]

27. Cotransport of L-cysteine and H+
   2 H+ [extracellular] + 2 L-Cysteine [extracellular] <-> 2 H+ [cytosol] + 2 L-Cysteine [cytosol]

28. Cotransport of L-alanine and H+
   2 L-Alanine [extracellular] + 2 H+ [extracellular] <-> 2 L-Alanine [cytosol] + 2 H+ [cytosol]

29. Trans-Rxnbwi-115637.Ce.Maizeexp.Ile_Ile
   H+ [extracellular] + L-Isoleucine [extracellular] <-> H+ [cytosol] + L-Isoleucine [cytosol]

30. Cotransport of L-glycine and H+
   2 Glycine [extracellular] + 2 H+ [extracellular] <-> 2 Glycine [cytosol] + 2 H+ [cytosol]

31. sodium independent glutamine/arginine exchange
   L-Arginine [extracellular] + L-Glutamine [extracellular] <-> L-Arginine [cytosol] + L-Glutamine [cytosol]

32. Cotransport of L-histidine and H+
   2 H+ [extracellular] + 2 L-Histidine [extracellular] <-> 2 H+ [cytosol] + 2 L-Histidine [cytosol]

33. Trans-Rxnbwi-115637.Ce.Maizeexp.Tyr_Tyr, EC 2.A.3.1.-
   L-Tyrosine [extracellular] + H+ [extracellular] <-> H+ [cytosol] + L-Tyrosine [cytosol]

34. Cotransport of L-serine and H+
   2 L-Serine [extracellular] + 2 H+ [extracellular] <-> 2 L-Serine [cytosol] + 2 H+ [cytosol]

35. L-lysine transport via diffusion (extracellular to periplasm)
   L-Lysine [extracellular] <-> L-Lysine [cytosol]

36. aspartate-glutamate peroxisomal shuttle
   L-Glutamate [extracellular] + L-Aspartate [extracellular] <-> L-Glutamate [cytosol] + L-Aspartate [cytosol]

37. Trans-Rxnbwi-115637.Ce.Maizeexp.Thr_Thr
   H+ [extracellular] + L-Threonine [extracellular] <-> H+ [cytosol] + L-Threonine [cytosol]

38. Trans-Rxnbwi-115637.Ce.Maizeexp.Asn_Asn
   H+ [extracellular] + L-Asparagine [extracellular] <-> H+ [cytosol] + L-Asparagine [cytosol]

39. D-Glucose Transport Via Pep:Pyr Pts
   D-Glucose [extracellular] + Phosphoenolpyruvate [cytosol] -> Pyruvate [cytosol] + D-glucose-6-phosphate [cytosol]